Trehalose biosynthesis in Rhodopseudomonas palustris HaA2

Class: Glycan biosynthesis. Proteins placed by automatic annotation (unreviewed entries).

Member: alpha,alpha-trehalose-phosphate synthase (UDP-forming) (EC 2.4.1.15). Genes: RPB_0917 (Q2J1N2)
  D-glucose 6-phosphate + UDP-alpha-D-glucose = alpha,alpha-trehalose 6-phosphate + UDP + H(+) [RHEA:18889]
Member: trehalose-phosphatase (EC 3.1.3.12). Genes: RPB_0916 (Q2J1N3)
  alpha,alpha-trehalose 6-phosphate + H2O = alpha,alpha-trehalose + phosphate [RHEA:23420]
Other members. Genes: RPB_1880 (Q2IYX2)
